Propanoate degradation in Mycolicibacterium llatzerense

Class: Organic acid metabolism. Proteins placed by automatic annotation (unreviewed entries).

Member: aconitate hydratase (EC 4.2.1.3); 2-methylisocitrate dehydratase (EC 4.2.1.99). Genes: acnA (TL10_22595, A0A0D1IZQ3)
  citrate = D-threo-isocitrate [RHEA:10336]
  (2S,3R)-3-hydroxybutane-1,2,3-tricarboxylate = 2-methyl-cis-aconitate + H2O [RHEA:17941]
Member: methylisocitrate lyase (EC 4.1.3.30). Genes: TL10_28465 (A0A0D1IWE9)
  (2S,3R)-3-hydroxybutane-1,2,3-tricarboxylate = pyruvate + succinate [RHEA:16809]
Member: 2-methylisocitrate dehydratase (EC 4.2.1.99). Genes: leuC (TL10_17295, A0A0D1JSX9)
  (2S,3R)-3-hydroxybutane-1,2,3-tricarboxylate = 2-methyl-cis-aconitate + H2O [RHEA:17941]
